A KEGG organism pathway
Organism: Roseateles amylovorans (Prokaryotes > Bacteria > Betaproteobacteria > Roseateles)
Projected from a reference pathway through KEGG orthologs, so not all of it need apply to this organism.

[Reaction sequence 1]
1) L-Methionine => S-Adenosyl-L-methionine. Orthophosphate + Diphosphate + S-Adenosyl-L-methionine <=> ATP + L-Methionine + H2O (R00177, EC 2.5.1.6). Catalysed by S-adenosylmethionine synthetase: metK (N4261_03610).
2) S-Adenosyl-L-methionine => S-Adenosyl-L-homocysteine. S-Adenosyl-L-methionine + DNA cytosine <=> S-Adenosyl-L-homocysteine + 5-Methylcytosine in DNA (R04858, EC 2.1.1.37). Catalysed by DNA (cytosine-5)-methyltransferase 1: N4261_08990.
3) S-Adenosyl-L-homocysteine => L-Homocysteine. S-Adenosyl-L-homocysteine + H2O <=> Adenosine + L-Homocysteine (R00192, EC 3.13.2.1). Catalysed by adenosylhomocysteinase: ahcY (N4261_03570).
4) L-Serine + L-Homocysteine => L-Cystathionine. L-Serine + L-Homocysteine <=> L-Cystathionine + H2O (R01290, EC 4.2.1.22). Catalysed by cystathionine beta-synthase: N4261_00285.

[Reaction sequence 2]
1) L-Serine <=> O-Acetyl-L-serine. L-Serine + Acetyl-CoA <=> O-Acetyl-L-serine + CoA (R00586, EC 2.3.1.30). Catalysed by serine O-acetyltransferase: cysE (N4261_11155), N4261_13220.
2) O-Acetyl-L-serine + Hydrogen sulfide => L-Cysteine. O-Acetyl-L-serine + Hydrogen sulfide <=> L-Cysteine + Acetate (R00897, EC 2.5.1.47). Catalysed by cysteine synthase: cysK (N4261_20305).

[Reaction sequence 3 (genes listed for only part of it)]
1) L-Aspartate => 4-Phospho-L-aspartate. ATP + L-Aspartate <=> ADP + 4-Phospho-L-aspartate (R00480, EC 2.7.2.4). Catalysed by aspartate kinase: N4261_09400.
2) 4-Phospho-L-aspartate => L-Aspartate 4-semialdehyde. L-Aspartate 4-semialdehyde + Orthophosphate + NADP+ <=> 4-Phospho-L-aspartate + NADPH + H+ (R02291, EC 1.2.1.11). Catalysed by aspartate-semialdehyde dehydrogenase: asd (N4261_10305).
3) L-Aspartate 4-semialdehyde <=> L-Homoserine. L-Homoserine + NAD+ <=> L-Aspartate 4-semialdehyde + NADH + H+ (R01773, EC 1.1.1.3). Catalysed by homoserine dehydrogenase: N4261_11660. Alternatively: L-Homoserine + NADP+ <=> L-Aspartate 4-semialdehyde + NADPH + H+ (R01775, EC 1.1.1.3). Catalysed by homoserine dehydrogenase: N4261_11660.
4) L-Homoserine <=> O-Succinyl-L-homoserine. Succinyl-CoA + L-Homoserine <=> CoA + O-Succinyl-L-homoserine (R01777, EC 2.3.1.46). Catalysed by homoserine O-acetyltransferase/O-succinyltransferase: N4261_24635.
5) O-Succinyl-L-homoserine => L-Cystathionine. Reaction R03260. No gene is listed for this step.
6) From the product of step 3: L-Homoserine => O-Phospho-L-homoserine. Reaction R01771. No gene is listed for this step.
7) O-Phospho-L-homoserine => L-Cystathionine. Reaction R13363. No gene is listed for this step.
8) L-Cystathionine => L-Homocysteine. L-Cystathionine + H2O <=> L-Homocysteine + Ammonia + Pyruvate (R01286, EC 4.4.1.13). Catalysed by cysteine-S-conjugate beta-lyase: N4261_09005.
9) L-Homocysteine => L-Methionine. 5-Methyltetrahydrofolate + L-Homocysteine <=> Tetrahydrofolate + L-Methionine (R00946, EC 2.1.1.13). Catalysed by 5-methyltetrahydrofolate--homocysteine methyltransferase: metH (N4261_02175), N4261_02165.

[Further reactions]
S-Adenosylmethioninamine => 5'-Methylthioadenosine. S-Adenosylmethioninamine + Putrescine <=> 5'-Methylthioadenosine + Spermidine (R01920, EC 2.5.1.16). Catalysed by spermidine synthase: N4261_11695.
5'-Methylthioadenosine => S-Methyl-5-thio-D-ribose 1-phosphate. 5'-Methylthioadenosine + Orthophosphate <=> Adenine + S-Methyl-5-thio-D-ribose 1-phosphate (R01402, EC 2.4.2.28). Catalysed by purine-nucleoside/S-methyl-5'-thioadenosine phosphorylase / adenosine deaminase: pgeF (N4261_19925).
4-Methylthio-2-oxobutanoic acid => L-Methionine. 4-Methylthio-2-oxobutanoic acid + L-Glutamate <=> L-Methionine + 2-Oxoglutarate (R07396, EC 2.6.1.57). Catalysed by aromatic-amino-acid transaminase: N4261_01630, N4261_14815.
L-Cystathionine <=> L-Cysteine. L-Cystathionine + H2O <=> L-Cysteine + Ammonia + 2-Oxobutanoate (R01001, EC 4.4.1.1). Catalysed by cystathionine gamma-lyase: N4261_00280.
Methanethiol => L-Methionine. O-Acetyl-L-homoserine + Methanethiol <=> L-Methionine + Acetate (R00651, EC 2.5.1.49). Catalysed by O-acetylhomoserine (thiol)-lyase: N4261_17630.
5'-Methylthioadenosine => 5'-S-Methyl-5'-thioinosine. 5'-Methylthioadenosine + H2O <=> 5'-S-Methyl-5'-thioinosine + Ammonia (R09660, EC 3.5.4.31). Catalysed by 5-methylthioadenosine/S-adenosylhomocysteine deaminase: N4261_10130.
S-Inosyl-L-homocysteine => S-Adenosyl-L-homocysteine. S-Adenosyl-L-homocysteine + H2O <=> S-Inosyl-L-homocysteine + Ammonia (R00193, EC 3.5.4.28). Catalysed by 5-methylthioadenosine/S-adenosylhomocysteine deaminase: N4261_10130.
L-Homoserine => O-Acetyl-L-homoserine. Acetyl-CoA + L-Homoserine <=> CoA + O-Acetyl-L-homoserine (R01776, EC 2.3.1.31). Catalysed by homoserine O-acetyltransferase/O-succinyltransferase: N4261_24635.
O-Acetyl-L-homoserine => L-Homocysteine. O-Acetyl-L-homoserine + Hydrogen sulfide <=> L-Homocysteine + Acetate (R01287, EC 2.5.1.49). Catalysed by O-acetylhomoserine (thiol)-lyase: N4261_17630.
O-Acetyl-L-homoserine => L-Homocysteine. O-Acetyl-L-homoserine + Thiosulfate + Thioredoxin + H+ <=> L-Homocysteine + Sulfite + Thioredoxin disulfide + Acetate (R02026). Catalysed by O-acetylhomoserine (thiol)-lyase: N4261_17630.
2-Oxobutanoate <=> (S)-2-Aminobutanoate. (S)-2-Aminobutanoate + 2-Oxoglutarate <=> 2-Oxobutanoate + L-Glutamate (R10991, EC 2.6.1.42). Catalysed by branched-chain amino acid aminotransferase: N4261_01545.
(S)-2-Aminobutanoate => gamma-L-Glutamyl-L-2-aminobutyrate. ATP + L-Glutamate + (S)-2-Aminobutanoate <=> ADP + Orthophosphate + gamma-L-Glutamyl-L-2-aminobutyrate (R10993, EC 6.3.2.2). Catalysed by glutamate---cysteine ligase: gshA (N4261_02285), gshA (N4261_21315).
gamma-L-Glutamyl-L-2-aminobutyrate => Ophthalmate. ATP + gamma-L-Glutamyl-L-2-aminobutyrate + Glycine <=> ADP + Orthophosphate + Ophthalmate (R10994, EC 6.3.2.3). Catalysed by glutathione synthase: gshB (N4261_02325).
O-Succinyl-L-homoserine => L-Homocysteine. O-Succinyl-L-homoserine + Hydrogen sulfide <=> L-Homocysteine + Succinate (R01288, EC 2.5.1.-). Catalysed by O-succinylhomoserine sulfhydrylase: N4261_10360.
L-Cysteine <=> Pyruvate. L-Cysteine + H2O <=> Hydrogen sulfide + Pyruvate + Ammonia (R00782, EC 4.4.1.1, 4.4.1.13). Catalysed by cystathionine gamma-lyase: N4261_00280; cysteine-S-conjugate beta-lyase: N4261_09005.
Mercaptopyruvate => Pyruvate. Mercaptopyruvate + Thioredoxin <=> Hydrogen sulfide + Pyruvate + Thioredoxin disulfide (R03105, EC 2.8.1.2). Catalysed by thiosulfate/3-mercaptopyruvate sulfurtransferase: N4261_07085.
L-Cystine => Thiocysteine. L-Cystine + H2O <=> Pyruvate + Ammonia + Thiocysteine (R02408, EC 4.4.1.1, 4.4.1.13). Catalysed by cystathionine gamma-lyase: N4261_00280; cysteine-S-conjugate beta-lyase: N4261_09005.
L-Serine => Dehydroalanine. L-Serine <=> Dehydroalanine + H2O (R00590, EC 4.3.1.17). Catalysed by L-serine dehydratase: N4261_17530; L-serine/L-threonine ammonia-lyase: N4261_05355.
O-Phospho-L-serine <=> 3-Phosphonooxypyruvate. O-Phospho-L-serine + 2-Oxoglutarate <=> 3-Phosphonooxypyruvate + L-Glutamate (R04173, EC 2.6.1.52). Catalysed by phosphoserine aminotransferase: serC (N4261_16640).
3-Phosphonooxypyruvate <=> 3-Phospho-D-glycerate. 3-Phospho-D-glycerate + NAD+ <=> 3-Phosphonooxypyruvate + NADH + H+ (R01513, EC 1.1.1.95). Catalysed by D-3-phosphoglycerate dehydrogenase / 2-oxoglutarate reductase: N4261_17760.
O-Phospho-L-serine => L-Cysteine. O-Phospho-L-serine + Hydrogen sulfide <=> L-Cysteine + Orthophosphate (R07274, EC 2.5.1.47). Catalysed by cysteine synthase: cysK.
O-Acetyl-L-serine => S-Sulfo-L-cysteine. O-Acetyl-L-serine + Thiosulfate <=> S-Sulfo-L-cysteine + Acetate (R03132, EC 2.5.1.144). Catalysed by S-sulfo-L-cysteine synthase (O-acetyl-L-serine-dependent): cysM (N4261_14510).
L-Methionine S-oxide => L-Methionine. L-Methionine + Thioredoxin disulfide + H2O <=> L-Methionine S-oxide + Thioredoxin (R02025, EC 1.8.4.14). Catalysed by L-methionine (R)-S-oxide reductase: N4261_09975.
(2R)-3-Sulfolactate <=> 3-Sulfopyruvate. (2R)-3-Sulfolactate + NAD+ <=> 3-Sulfopyruvate + NADH + H+ (R07136, EC 1.1.1.37). Catalysed by malate dehydrogenase: N4261_10075.

[Compounds on the reference map, across all species]
S-Adenosyl-L-methionine; S-Adenosyl-L-homocysteine; Pyruvate; L-Alanine; L-Aspartate; Glutathione; Sulfate; L-Serine; L-Methionine; Sulfite; L-Cysteine; 2-Oxobutanoate; L-Homocysteine; 5'-Methylthioadenosine; 3-Phospho-D-glycerate; L-Homoserine; Hydrogen sulfide; Methanethiol; L-Aspartate 4-semialdehyde; L-Cystine; L-Cysteate; 3-Sulfino-L-alanine; D-Cysteine; Mercaptopyruvate; O-Acetyl-L-serine; O-Phospho-L-serine; O-Acetyl-L-homoserine; O-Succinyl-L-homoserine; S-Adenosylmethioninamine; 4-Methylthio-2-oxobutanoic acid; 1-Aminocyclopropane-1-carboxylate; L-Homocystine; Thiocysteine; Dehydroalanine; L-Cystathionine; (S)-2-Aminobutanoate; L-Methionine S-oxide; 4-Phospho-L-aspartate; 5-Methylthio-D-ribose; N-Formylmethionine; 3-Phosphonooxypyruvate; S-Inosyl-L-homocysteine; S-Ribosyl-L-homocysteine; S-Methyl-5-thio-D-ribose 1-phosphate; S-Methyl-5-thio-D-ribulose 1-phosphate; Nicotianamine; Aminoacyl-L-methionine; S-Glutathionyl-L-cysteine; 3-Sulfinylpyruvate; 3-Sulfopyruvate; 3-Mercaptolactate; S-Sulfo-L-cysteine; Ethylene; 3-(Methylthio)propanoate; Sulfur dioxide; 1-Deoxy-D-xylulose 5-phosphate; HSO3-; (S)-3-Sulfolactate; (2R)-3-Sulfolactate; 1,2-Dihydroxy-5-(methylthio)pent-1-en-3-one; 2,3-Diketo-5-methylthiopentyl-1-phosphate; 2-Hydroxy-3-keto-5-methylthiopentenyl-1-phosphate; N-Acyl-L-homoserine lactone; 5'-S-Methyl-5'-thioinosine; gamma-L-Glutamyl-L-2-aminobutyrate; Ophthalmate; S-Methyl-1-thio-D-xylulose 5-phosphate

This pathway is Cysteine and methionine metabolism - Roseateles amylovorans.
KEGG pathway roi00270
Class: Metabolism > Amino acid metabolism

Cysteine and methionine are sulfur-containing amino acids. Cysteine is synthesized from serine through different pathways in different organism groups. In bacteria and plants, cysteine is converted from serine (via acetylserine) by transfer of hydrogen sulfide. In animals, methionine-derived homocysteine is used as sulfur source and its condensation product with serine (cystathionine) is converted to cysteine. Cysteine is metabolized to pyruvate in multiple routes. Methionine is an essential amino acid, which animals cannot synthesize. In bacteria and plants, methionine is synthesized from aspartate. S-Adenosylmethionine (SAM), synthesized from methionine and ATP, is a methyl group donor in many important transfer reactions including DNA methylation for regulation of gene expression. SAM may also be used to regenerate methionine in the methionine salvage pathway.

[Modules complete in this genome]
Cysteine biosynthesis, serine => cysteine (M00021)
Methionine degradation (M00035)
Cysteine biosynthesis, homocysteine + serine => cysteine (M00338)

[Related pathways]
Glycolysis / Gluconeogenesis; Alanine, aspartate and glutamate metabolism; Glycine, serine and threonine metabolism; Valine, leucine and isoleucine biosynthesis; Taurine and hypotaurine metabolism; Glutathione metabolism; Pyruvate metabolism; Propanoate metabolism; Pantothenate and CoA biosynthesis; Terpenoid backbone biosynthesis; Sulfur metabolism
